Organism: Mesoflavibacter profundi YC1039, genome GCF_014764305.1 (Bacteroidota); 6 of 16 orthologous groups of one pathway present.

- RpoA, DNA-directed RNA polymerase, alpha subunit/40 kD subunit (COG0202): IFB02_RS08860 (WP_106687647.1, 330 aa)
- RpoB, DNA-directed RNA polymerase, beta subunit/140 kD subunit (COG0085): IFB02_RS01330 (WP_106688311.1, 1270 aa)
- RpoC, DNA-directed RNA polymerase, beta' subunit/160 kD subunit (COG0086): IFB02_RS01325 (WP_106688312.1, 1433 aa)
- RpoD, DNA-directed RNA polymerase, sigma subunit (sigma70/sigma32) (COG0568): IFB02_RS03405 (WP_053971370.1, 287 aa), IFB02_RS07730 (WP_106687846.1, 287 aa)
- RpoE, DNA-directed RNA polymerase specialized sigma subunit, sigma24 family (COG1595): IFB02_RS00390 (WP_191072892.1, 169 aa), IFB02_RS00580 (WP_106689079.1, 181 aa), IFB02_RS00690 (WP_191072917.1, 175 aa), IFB02_RS00740 (WP_106689110.1, 164 aa), IFB02_RS01935 (WP_106688209.1, 171 aa), IFB02_RS02940 (WP_106687002.1, 186 aa), IFB02_RS05190 (WP_106688003.1, 180 aa), IFB02_RS07225 (WP_191072588.1, 193 aa), IFB02_RS08450 (WP_191072670.1, 181 aa), IFB02_RS08470 (WP_106687718.1, 176 aa), IFB02_RS08540 (WP_106687704.1, 183 aa), IFB02_RS08905 (WP_106687638.1, 171 aa), IFB02_RS09320 (WP_106687109.1, 179 aa), IFB02_RS11870 (WP_106688556.1, 171 aa), IFB02_RS12975 (WP_106688796.1, 194 aa), IFB02_RS13340 (WP_106688865.1, 187 aa)
- RpoN, DNA-directed RNA polymerase specialized sigma subunit, sigma54 homolog (COG1508): IFB02_RS07280 (WP_191072597.1, 486 aa)
Not found in this genome: RpoE (COG3343), RpoEps (COG5503), RpoF (COG1460), RpoZ (COG1758), FliA (COG1191), RPB5 (COG2012), RPB7 (COG1095), RPB9 (COG1594), RPB11 (COG1761), RPC10 (COG1996)

Pathway or system: RNA polymerase.
